Cell cycle organisation > cytokinesis > preprophase microtubule organization > TON1-TRM-PP2A (TTP) preprophase band formation complex > catalytic component PP2A-phosphatase
Chara braunii, MapMan bin assignment (PLAZA 5.0)

Identifier: 13.4.1.2.3
Parent bin: Cell cycle organisation > cytokinesis > preprophase microtubule organization > TON1-TRM-PP2A (TTP) preprophase band formation complex

Genes assigned to this bin (1):
- CBR_g18960
